Pyrimidine biosynthesis in Chitinophaga agri H33E-04

Genome GCF_010093065.1 (Bacteroidota); 9 of 10 orthologous groups present.

- PyrB, Asparta (COG0540; Hte carbamoyltransferase, catalytic subunit): GWR21_RS08055 (WP_162331235.1, 313 aa)
- AllB, Dihydroorotase (COG0044; EC 3.5.2.3): GWR21_RS06545 (WP_162330947.1, 460 aa), GWR21_RS07425 (WP_162331115.1, 419 aa), GWR21_RS13230 (WP_162332204.1, 448 aa), GWR21_RS14735 (WP_162332487.1, 448 aa)
  (S)-dihydroorotate + H2O = N-carbamoyl-L-aspartate + H(+)
- PyrD, Dihydroorotate dehydrogenase (COG0167; EC 1.3.5.2): GWR21_RS06530 (WP_162330945.1, 422 aa), GWR21_RS15530 (WP_162332633.1, 342 aa)
  (S)-dihydroorotate + a quinone = orotate + a quinol
- PyrE, Orotate phosphoribosyltransferase (COG0461; EC 2.4.2.10): GWR21_RS10900 (WP_162331775.1, 215 aa)
  orotidine 5'-phosphate + diphosphate = orotate + 5-phospho-alpha-D-ribose 1-diphosphate
- PyrF, Orotidine-5'-phosphate decarboxylase (COG0284; EC 4.1.1.23): GWR21_RS26440 (WP_162334716.1, 273 aa)
  orotidine 5'-phosphate + H(+) = UMP + CO2
- Adk, Adenylate kinase (COG0563; EC 2.7.4.3): GWR21_RS06305 (WP_162330904.1, 191 aa), GWR21_RS19775 (WP_162333417.1, 195 aa)
  AMP + ATP = 2 ADP
- PyrH, Uridylate kinase (COG0528; EC 2.7.4.22): GWR21_RS20005 (WP_162333462.1, 237 aa)
  UMP + ATP = UDP + ADP
- Ndk, Nucleoside diphosphate kinase (COG0105; EC 2.7.4.6): GWR21_RS07970 (WP_162331218.1, 139 aa)
  (1) a ribonucleoside 5'-diphosphate + ATP = a ribonucleoside 5'-triphosphate + ADP. (2) a 2'-deoxyribonucleoside 5'-diphosphate + ATP = a 2'-deoxyribonucleoside 5'-triphosphate + ADP
- PyrG, CTP synthase (UTP-ammonia lyase) (COG0504; EC 6.3.4.2): GWR21_RS12555 (WP_162332086.1, 550 aa)
  UTP + L-glutamine + ATP + H2O = CTP + L-glutamate + ADP + phosphate + 2 H(+)
Not found in this genome: PyrC (COG0418)
